Organism: Thermus arciformis. Proteins placed by automatic annotation (unreviewed entries).

Sub-pathway: (S)-dihydroorotate from bicarbonate
Step 1 of 3: carbamoyl-phosphate synthase (glutamine-hydrolyzing) (EC 6.3.5.5); glutaminase (EC 3.5.1.2). Genes: carA (SAMN04488243_13915, A0A1G7JYI3)
  hydrogencarbonate + L-glutamine + 2 ATP + H2O = carbamoyl phosphate + L-glutamate + 2 ADP + phosphate + 2 H(+) [RHEA:18633]
  L-glutamine + H2O = L-glutamate + NH4(+) [RHEA:15889]
Step 1 of 3: carbamoyl-phosphate synthase (glutamine-hydrolyzing) (EC 6.3.5.5); carbamoyl-phosphate synthase (ammonia) (EC 6.3.4.16). Genes: carB (SAMN04488243_11850, A0A1G7HC06)
  hydrogencarbonate + L-glutamine + 2 ATP + H2O = carbamoyl phosphate + L-glutamate + 2 ADP + phosphate + 2 H(+) [RHEA:18633]
  hydrogencarbonate + NH4(+) + 2 ATP = carbamoyl phosphate + 2 ADP + phosphate + 2 H(+) [RHEA:18029]
Step 2 of 3: aspartate carbamoyltransferase (EC 2.1.3.2). Genes: pyrB (SAMN04488243_1344, A0A1G7JF98)
  carbamoyl phosphate + L-aspartate = N-carbamoyl-L-aspartate + phosphate + H(+) [RHEA:20013]
Step 3 of 3: dihydroorotase (EC 3.5.2.3). Genes: pyrC (SAMN04488243_1345, A0A1G7JFB3)
  (S)-dihydroorotate + H2O = N-carbamoyl-L-aspartate + H(+) [RHEA:24296]

Sub-pathway: orotate from (S)-dihydroorotate (quinone route)
Step 1 of 1: dihydroorotate dehydrogenase (quinone) (EC 1.3.5.2). Genes: pyrD (SAMN04488243_1347, A0A1G7JFH5)
  (S)-dihydroorotate + a quinone = orotate + a quinol [RHEA:30187]

Sub-pathway: UMP from orotate
Step 1 of 2: orotate phosphoribosyltransferase (EC 2.4.2.10). Genes: pyrE (SAMN04488243_1674, A0A1G7LIG9)
  orotidine 5'-phosphate + diphosphate = orotate + 5-phospho-alpha-D-ribose 1-diphosphate [RHEA:10380]
Step 2 of 2: orotidine-5'-phosphate decarboxylase (EC 4.1.1.23). Genes: pyrF (SAMN04488243_1675, A0A1G7LK13)
  orotidine 5'-phosphate + H(+) = UMP + CO2 [RHEA:11596]

Not placed at a step:
Other members. Genes: SAMN04488243_10731 (A0A1G7F1G0)

Pathway: UMP biosynthesis via de novo pathway (pyrimidine metabolism) in Thermus arciformis.
